Galactose metabolism in Spirochaeta lutea

Class: Carbohydrate metabolism. Proteins placed by automatic annotation (unreviewed entries).

Member: UDP-glucose--hexose-1-phosphate uridylyltransferase (EC 2.7.7.12). Genes: DC28_07850 (A0A098QWC7)
  alpha-D-galactose 1-phosphate + UDP-alpha-D-glucose = alpha-D-glucose 1-phosphate + UDP-alpha-D-galactose [RHEA:13989]
Member: UDP-glucose 4-epimerase (EC 5.1.3.2). Genes: DC28_03415 (A0A098R3Y5)
  UDP-alpha-D-glucose = UDP-alpha-D-galactose [RHEA:22168]
